# Lipid metabolism > lipid degradation > phospholipase activities > phospholipase A1 activities > phospholipase A1 (PC-PLA1)

Organism: Malus domestica
Source: MapMan bin assignment (PLAZA 5.0)

Genes assigned to this bin (16):
MD00G1191600 MD02G1213100 MD04G1032700 MD04G1049800 MD04G1058700 MD05G1205500 MD05G1277700 MD05G1278000 MD05G1278100 MD05G1278200 MD06G1050100 MD07G1109300 MD10G1192500 MD10G1282800 MD11G1004600 MD17G1265700

Identifier: 5.7.2.1.1
Parent bin: Lipid metabolism > lipid degradation > phospholipase activities > phospholipase A1 activities
